NADPH repair (prokaryotes) in Fistulifera solaris
Subsystem of 16bestgem Fistulifera solaris, a genome-scale metabolic model of Fistulifera solaris. It holds 3 reactions and 4 genes.

1. RXN-20456
   NADPH + H2O => (R)-NADPHX  (cytosol)

2. (6R)-6beta-hydroxy-1,4,5,6-tetrahydronicotinamide-adenine-dinucleotide-phosphate 6-epimerase (RXN-13142)
   (R)-NADPHX => (S)-NADPHX  (cytosol)
   Genes: (FisN_11Hu027 and FisN_11Hu025) or (FisN_23Lh172 and FisN_23Hh172)

3. RXN-20457
   NADPH + H2O => (S)-NADPHX  (cytosol)

Genes: FisN_11Hu027, FisN_11Hu025, FisN_23Lh172, FisN_23Hh172